One subsystem of EMBL GEMs Actinoalloteichus hoggarensis DSM 45943, a genome-scale metabolic model of Actinoalloteichus hoggarensis DSM 45943: 3 reactions and 5 genes.
The model file names no subsystems; reactions are grouped by the subsystem or pathway that their identifiers have in BiGG, VMH, KEGG or MetaCyc, so a group may be only a fragment of its pathway.

1. Fatty acid  CoA ligase  hexadecanoate, EC 6.2.1.3
   ATP + CoA + Hexadecanoate (n-C16:0) => AMP + Palmitoyl-CoA (n-C16:0CoA) + Diphosphate  (cytosol)
   Genes: WP_093940542.1 or WP_093941563.1 or WP_093943195.1 or WP_093944824.1

2. Fatty acid  CoA ligase  hexadecenoate
   ATP + CoA + Hexadecenoate (n-C16:1) => AMP + Hexadecenoyl-CoA (n-C16:1CoA) + Diphosphate  (cytosol)
   Genes: WP_093940542.1 or WP_093941563.1

3. Fatty acid  CoA ligase  octadecenoate
   ATP + CoA + Octadecenoate (n-C18:1) => AMP + Octadecenoyl-CoA (n-C18:1CoA) + Diphosphate  (cytosol)
   Genes: WP_093940542.1 or WP_093941563.1 or WP_093942547.1

Subsystem: Fatty acid activation